Organism: Acinetobacter lanii. Proteins placed by automatic annotation (unreviewed entries).

Sub-pathway: IMP from 5-formamido-1-(5-phospho-D-ribosyl)imidazole-4-carboxamide
Step 1 of 1: IMP cyclohydrolase (EC 3.5.4.10); phosphoribosylaminoimidazolecarboxamide formyltransferase (EC 2.1.2.3). Genes: purH (G8D99_05605, A0A6G8S323)
  IMP + H2O = 5-formamido-1-(5-phospho-D-ribosyl)imidazole-4-carboxamide [RHEA:18445]
  (6R)-10-formyltetrahydrofolate + 5-amino-1-(5-phospho-beta-D-ribosyl)imidazole-4-carboxamide = 5-formamido-1-(5-phospho-D-ribosyl)imidazole-4-carboxamide + (6S)-5,6,7,8-tetrahydrofolate [RHEA:22192]

Sub-pathway: N(1)-(5-phospho-D-ribosyl)glycinamide from 5-phospho-alpha-D-ribose 1-diphosphate
Step 1 of 2: amidophosphoribosyltransferase (EC 2.4.2.14). Genes: purF (G8D99_05425, A0A6G8S307)
  5-phospho-beta-D-ribosylamine + L-glutamate + diphosphate = 5-phospho-alpha-D-ribose 1-diphosphate + L-glutamine + H2O [RHEA:14905]
Step 2 of 2: phosphoribosylamine--glycine ligase (EC 6.3.4.13). Genes: purD (G8D99_05600, A0A6G8S373)
  5-phospho-beta-D-ribosylamine + glycine + ATP = N(1)-(5-phospho-beta-D-ribosyl)glycinamide + ADP + phosphate + H(+) [RHEA:17453]

Sub-pathway: N(2)-formyl-N(1)-(5-phospho-D-ribosyl)glycinamide from N(1)-(5-phospho-D-ribosyl)glycinamide (10-formyl THF route)
Step 1 of 1: phosphoribosylglycinamide formyltransferase 1 (EC 2.1.2.2). Genes: purN (G8D99_10625, A0A6G8S5G7)
  N(1)-(5-phospho-beta-D-ribosyl)glycinamide + (6R)-10-formyltetrahydrofolate = N(2)-formyl-N(1)-(5-phospho-beta-D-ribosyl)glycinamide + (6S)-5,6,7,8-tetrahydrofolate + H(+) [RHEA:15053]

Sub-pathway: N(2)-formyl-N(1)-(5-phospho-D-ribosyl)glycinamide from N(1)-(5-phospho-D-ribosyl)glycinamide (formate route)
Step 1 of 1: phosphoribosylglycinamide formyltransferase 2 (EC 6.3.1.21). Genes: purT (G8D99_06120, A0A6G8S357)
  N(1)-(5-phospho-beta-D-ribosyl)glycinamide + formate + ATP = N(2)-formyl-N(1)-(5-phospho-beta-D-ribosyl)glycinamide + ADP + phosphate + H(+) [RHEA:24829]

Sub-pathway: 5-amino-1-(5-phospho-D-ribosyl)imidazole from N(2)-formyl-N(1)-(5-phospho-D-ribosyl)glycinamide
Step 1 of 2: phosphoribosylformylglycinamidine synthase (EC 6.3.5.3). Genes: purL (G8D99_10175, A0A6G8S5N8)
  N(2)-formyl-N(1)-(5-phospho-beta-D-ribosyl)glycinamide + L-glutamine + ATP + H2O = 2-formamido-N(1)-(5-O-phospho-beta-D-ribosyl)acetamidine + L-glutamate + ADP + phosphate + H(+) [RHEA:17129]
Step 2 of 2: phosphoribosylformylglycinamidine cyclo-ligase (EC 6.3.3.1). Genes: purM (G8D99_10620, A0A6G8S5W4)
  2-formamido-N(1)-(5-O-phospho-beta-D-ribosyl)acetamidine + ATP = 5-amino-1-(5-phospho-beta-D-ribosyl)imidazole + ADP + phosphate + H(+) [RHEA:23032]

Sub-pathway: 5-amino-1-(5-phospho-D-ribosyl)imidazole-4-carboxylate from 5-amino-1-(5-phospho-D-ribosyl)imidazole (N5-CAIR route)
Step 1 of 2: 5-(carboxyamino)imidazole ribonucleotide synthase (EC 6.3.4.18). Genes: purK (G8D99_15400, A0A6G8S8J7)
  5-amino-1-(5-phospho-beta-D-ribosyl)imidazole + hydrogencarbonate + ATP = 5-carboxyamino-1-(5-phospho-D-ribosyl)imidazole + ADP + phosphate + 2 H(+) [RHEA:19317]
Step 2 of 2: 5-(carboxyamino)imidazole ribonucleotide mutase (EC 5.4.99.18). Genes: purE (G8D99_15405, A0A6G8S801)
  5-carboxyamino-1-(5-phospho-D-ribosyl)imidazole + H(+) = 5-amino-1-(5-phospho-D-ribosyl)imidazole-4-carboxylate [RHEA:13193]

Sub-pathway: 5-amino-1-(5-phospho-D-ribosyl)imidazole-4-carboxamide from 5-amino-1-(5-phospho-D-ribosyl)imidazole-4-carboxylate
Step 1 of 2: phosphoribosylaminoimidazolesuccinocarboxamide synthase (EC 6.3.2.6). Genes: purC (G8D99_00380, A0A6G8S0H9)
  5-amino-1-(5-phospho-D-ribosyl)imidazole-4-carboxylate + L-aspartate + ATP = (2S)-2-[5-amino-1-(5-phospho-beta-D-ribosyl)imidazole-4-carboxamido]succinate + ADP + phosphate + 2 H(+) [RHEA:22628]
Step 2 of 2: adenylosuccinate lyase (EC 4.3.2.2). Genes: purB (G8D99_04985, A0A6G8S2T1)
  N(6)-(1,2-dicarboxyethyl)-AMP = fumarate + AMP [RHEA:16853]
  (2S)-2-[5-amino-1-(5-phospho-beta-D-ribosyl)imidazole-4-carboxamido]succinate = 5-amino-1-(5-phospho-beta-D-ribosyl)imidazole-4-carboxamide + fumarate [RHEA:23920]

Sub-pathway: formate from 10-formyl-5,6,7,8-tetrahydrofolate
Step 1 of 1: formyltetrahydrofolate deformylase (EC 3.5.1.10). Genes: purU (G8D99_13080, A0A6G8S6T3)
  (6R)-10-formyltetrahydrofolate + H2O = (6S)-5,6,7,8-tetrahydrofolate + formate + H(+) [RHEA:19833]

Pathway: IMP biosynthesis via de novo pathway (purine metabolism) in Acinetobacter lanii.
